Organism: Photobacterium gaetbulicola Gung47. Proteins placed by automatic annotation (unreviewed entries).

Member: 3-deoxy-8-phosphooctulonate synthase (EC 2.5.1.55). Genes: kdsA (H744_2c1040, A0A0C5W870)
  D-arabinose 5-phosphate + phosphoenolpyruvate + H2O = 3-deoxy-alpha-D-manno-2-octulosonate-8-phosphate + phosphate [RHEA:14053]
Member: Kdo2-lipid IVA acyltransferase (EC 2.3.1.241). Genes: lpxL (H744_2c2180, A0A0C5WUV3), lpxL (H744_2c2181, A0A0C5X0K1)
  an alpha-Kdo-(2->4)-alpha-Kdo-(2->6)-lipid IVA + a fatty acyl-[ACP] = an alpha-Kdo-(2->4)-alpha-Kdo-(2->6)-(acyl)-lipid IVA + holo-[ACP] [RHEA:69396]
Member: acyl-Kdo2-lipid IVA acyltransferase (EC 2.3.1.243). Genes: lpxM (H744_2c0486, A0A0C5WLR9), lpxM (H744_2c1201, A0A0C5WXU2)
  an alpha-Kdo-(2->4)-alpha-Kdo-(2->6)-(acyl)-lipid IVA + a fatty acyl-[ACP] = an alpha-Kdo-(2->4)-alpha-Kdo-(2->6)-lipid A + holo-[ACP] [RHEA:69400]

Pathway: lipopolysaccharide biosynthesis (bacterial outer membrane biogenesis) in Photobacterium gaetbulicola Gung47.
